phaeogem Pelvetia canaliculata: cholesterol biosynthesis II (via 24,25-dihydrolanosterol)
Organism: Pelvetia canaliculata
6 reactions and 11 genes.

- lathosterol + 2 a ferrocytochrome b5 + dioxygen + 2 H+ => 7-dehydrocholesterol + 2 a ferricytochrome b5 + 2 H2O in the cytosol. 5alpha-cholest-7-en-3beta-ol, NADH:oxygen 5-oxidoreductase, encoded by (P_canaliculata_contig70149_20502_1) or (P_canaliculata_contig2878_13124_1).
- 7-dehydrocholesterol + NADPH + H+ => cholesterol + NADP+ in the cytosol. Cholesterol:NADP+ delta7-oxidoreductase, encoded by (P_canaliculata_contig37737_15316_1) or (P_canaliculata_contig1021_327_1) or (P_canaliculata_contig4512_16850_1) or (P_canaliculata_contig1021_327_1 and P_canaliculata_contig4512_16850_1).
- 24,25-dihydrolanosterol + 3 dioxygen + 3 a reduced [NADPH-hemoprotein reductase] => 4,4-dimethyl-5-α-cholesta-8,14-dien-3-β-ol + formate + 4 H2O + 3 an oxidized [NADPH-hemoprotein reductase] + H+ in the cytosol. 24,25-dihydrolanosterol 14-demethylase, encoded by (P_canaliculata_contig5488_18453_1) or (P_canaliculata_contig19_9584_1) or (P_canaliculata_contig5488_18453_1 and P_canaliculata_contig19_9584_1).
- H+ + 4,4-dimethyl-5-α-cholesta-8,14-dien-3-β-ol + NADPH => 4,4-dimethyl-5α-cholesta-8-en-3β-ol + NADP+ in the cytosol. RXN66-14, encoded by (P_canaliculata_contig891_22777_1) or (P_canaliculata_contig22581_11041_1) or (P_canaliculata_contig2268_11065_1).
- 4,4-dimethyl-5α-cholesta-8-en-3β-ol + 3 dioxygen + 6 a ferrocytochrome b5 + 5 H+ => 4α-carboxy-4β-methyl-5α-cholesta-8-en-3β-ol + 6 a ferricytochrome b5 + 4 H2O in the cytosol. RXN-13711, encoded by P_canaliculata_contig43_16410_1.
- 4α-methyl-5α-cholesta-8-en-3-ol + 3 dioxygen + 6 a ferrocytochrome b5 + 5 H+ => 4 H2O + 4α-carboxy-5α-cholesta-8-en-3β-ol + 6 a ferricytochrome b5 in the cytosol. 4α-methyl-cholesta-8-enol 4- monooxygenase, encoded by P_canaliculata_contig43_16410_1.